Protein neddylation in Anseranas semipalmata

Class: Protein modification. Proteins placed by automatic annotation (unreviewed entries).

Other members. Genes: Nae1 (ANSSEM_R04594, A0A7K9ULR5), Uba3 (ANSSEM_R06540, A0A7K9VDA9)
